Isopentenyl diphosphate biosynthesis via mevalonate pathway in Staphylococcus argenteus

Class: Isoprenoid biosynthesis. Proteins placed by automatic annotation (unreviewed entries).

Other members. Genes: BN1326_50075 (A0A7U7JT08), BN1326_50073 (A0A7U7PXT2)
